# Vesicle trafficking > post-Golgi trafficking > clathrin coated vesicle (CCV) machinery > CCV plasma membrane detachment

Organism: Triticum dicoccoides
Source: MapMan bin assignment (PLAZA 5.0)

Vesicle trafficking > post-Golgi trafficking > clathrin coated vesicle (CCV) machinery > CCV plasma membrane detachment > dynamin (DRP2) (4):
- LOC119331596 (dynamin-2A-like)
- LOC119341787 (dynamin-2A-like)
- TRIDC6AG047000
- TRIDC6BG054770

Identifier: 22.3.1.9
Parent bin: Vesicle trafficking > post-Golgi trafficking > clathrin coated vesicle (CCV) machinery
Child terms with annotated genes: Vesicle trafficking > post-Golgi trafficking > clathrin coated vesicle (CCV) machinery > CCV plasma membrane detachment > dynamin (DRP2) (4)
